C5-Branched dibasic acid metabolism - Parabacteroides distasonis
KEGG pathway pdi00660
Organism: Parabacteroides distasonis (Prokaryotes > Bacteria > Bacteroidota > Parabacteroides)
Derived from the reference map by orthology, which does not show that the pathway is active here.
Class: Metabolism > Carbohydrate metabolism

Isoleucine biosynthesis, pyruvate => 2-oxobutanoate (module M00535, complete in this genome):
Step 1: Pyruvate => (R)-2-Methylmalate. Acetyl-CoA + Pyruvate + H2O <=> (R)-2-Methylmalate + CoA (R07399, EC 2.3.3.21). Catalysed by (R)-citramalate synthase: BDI_2061.
Step 2: (R)-2-Methylmalate <=> 2-Methylmaleate. (R)-2-Methylmalate <=> 2-Methylmaleate + H2O (R03896, EC 4.2.1.35). Catalysed by 3-isopropylmalate/(R)-2-methylmalate dehydratase large subunit: BDI_2063; 3-isopropylmalate/(R)-2-methylmalate dehydratase small subunit: BDI_2062.
Step 3: 2-Methylmaleate <=> D-erythro-3-Methylmalate. 2-Methylmaleate + H2O <=> D-erythro-3-Methylmalate (R03898, EC 4.2.1.35). Catalysed by 3-isopropylmalate/(R)-2-methylmalate dehydratase large subunit: BDI_2063; 3-isopropylmalate/(R)-2-methylmalate dehydratase small subunit: BDI_2062.
Step 4: D-erythro-3-Methylmalate <=> 2-Oxobutanoate. 2-Oxobutanoate + CO2 + NADH + H+ <=> D-erythro-3-Methylmalate + NAD+ (R00994, EC 1.1.1.85). Catalysed by 3-isopropylmalate dehydrogenase: BDI_2059.

Further reactions:
  Pyruvate => (S)-2-Acetolactate. (S)-2-Acetolactate + CO2 <=> 2 Pyruvate (R00226, EC 2.2.1.6). Catalysed by acetolactate synthase I/II/III large subunit: BDI_2072; acetolactate synthase I/III small subunit: BDI_2071.

Compounds on the reference map, across all species:
Pyruvate; Acetyl-CoA; L-Glutamate; 2-Oxoglutarate; Acetate; Glyoxylate; Propanoyl-CoA; 2-Oxobutanoate; cis-Aconitate; Itaconate; Itaconyl-CoA; 4-Methylene-L-glutamate; (R)-Acetoin; (3S)-Citramalyl-CoA; 4-Methylene-L-glutamine; Mesaconate; 2-Methylmaleate; trans-Aconitate; (R)-2-Methylmalate; (S)-2-Methylmalate; 2-Hydroxyglutarate; Propanoyl phosphate; L-threo-3-Methylaspartate; (S)-2-Acetolactate; L-erythro-3-Methylmalyl-CoA; 2-Methylfumaryl-CoA; L-threo-3-Methylmalate; Methyloxaloacetate; D-threo-3-Methylmalate; D-erythro-3-Methylmalate; Parapyruvate; 4-Hydroxy-4-methylglutamate; 4-Methylene-2-oxoglutarate; 4-Methyl-L-glutamate; 2-Hydroxyparaconate

Modules complete in this genome:
  Isoleucine biosynthesis, pyruvate => 2-oxobutanoate (M00535)

Related pathways:
  Glycolysis / Gluconeogenesis; Citrate cycle (TCA cycle); Alanine, aspartate and glutamate metabolism; Valine, leucine and isoleucine biosynthesis; Pyruvate metabolism; Propanoate metabolism; Nicotinate and nicotinamide metabolism
